A KEGG organism pathway
Organism: Candidatus Methylopumilus turicensis (Prokaryotes > Bacteria > Betaproteobacteria > Methylopumilus)
Genes are placed on KEGG's reference pathway by orthology. The organism may not use every step.

## Reactions
4-Aminobutanoate <=> Succinate semialdehyde. 4-Aminobutanoate + 2-Oxoglutarate <=> Succinate semialdehyde + L-Glutamate (R01648, EC 2.6.1.19). Catalysed by 4-aminobutyrate aminotransferase / (S)-3-amino-2-methylpropionate transaminase / 5-aminovalerate transaminase: gabT (BN1209_0552).
Succinate <=> Fumarate. Quinone + Succinate <=> Hydroquinone + Fumarate (R02164, EC 1.3.5.1). Catalysed by succinate dehydrogenase flavoprotein subunit: sdhA (BN1209_0540); succinate dehydrogenase iron-sulfur subunit: sdhB (BN1209_0541); succinate dehydrogenase cytochrome b subunit: BN1209_0538; succinate dehydrogenase membrane anchor subunit: BN1209_0539.
Pyruvate => (S)-2-Acetolactate. (S)-2-Acetolactate + CO2 <=> 2 Pyruvate (R00226, EC 2.2.1.6). Catalysed by acetolactate synthase I/II/III large subunit: ilvI (BN1209_0459); acetolactate synthase I/III small subunit: ilvH (BN1209_0458).

This pathway is Butanoate metabolism - Candidatus Methylopumilus turicensis.
KEGG pathway mbac00650
Class: Metabolism > Carbohydrate metabolism
